Aromatic amino acid biosynthesis in Leptospira biflexa strain Patoc 1 Ames

Genome GCF_000017605.1 (Spirochaetota); 17 of 23 orthologous groups present.

- AroG1, 3-deoxy-D-arabino-heptulosonate 7-phosphate (DAHP) synthase (COG0722; EC 2.5.1.54): LBF_RS01340 (WP_012387304.1, 349 aa)
  D-erythrose 4-phosphate + phosphoenolpyruvate + H2O = 7-phospho-2-dehydro-3-deoxy-D-arabino-heptonate + phosphate
- AroB, 3-dehydroquinate synthetase (COG0337; EC 4.2.3.4): LBF_RS12205 (WP_012389419.1, 387 aa), LBF_RS12730 (WP_012389524.1, 366 aa)
  7-phospho-2-dehydro-3-deoxy-D-arabino-heptonate = 3-dehydroquinate + phosphate
- AroD, 3-dehydroquinate dehydratase (COG0710; EC 4.2.1.10): LBF_RS16745 (WP_012390330.1, 238 aa)
  3-dehydroquinate = 3-dehydroshikimate + H2O
- AroE, Shikimate 5-dehydrogenase (COG0169; EC 1.1.1.25): LBF_RS04115 (WP_012387848.1, 296 aa)
  shikimate + NADP(+) = 3-dehydroshikimate + NADPH + H(+)
- AroK, Shikimate kinase (COG0703; EC 2.7.1.71): LBF_RS17450 (WP_012476548.1, 181 aa)
  shikimate + ATP = 3-phosphoshikimate + ADP + H(+)
- AroA, 5-enolpyruvylshikimate-3-phosphate synthase (COG0128; EC 2.5.1.19): LBF_RS12810 (WP_012389537.1, 428 aa)
  3-phosphoshikimate + phosphoenolpyruvate = 5-O-(1-carboxyvinyl)-3-phosphoshikimate + phosphate
- AroC, Chorismate synthase (COG0082; EC 4.2.3.5): LBF_RS16725 (WP_012390326.1, 378 aa)
  5-O-(1-carboxyvinyl)-3-phosphoshikimate = chorismate + phosphate
- PheA, Chorismate mutase (COG1605; EC 5.4.99.5): LBF_RS11810 (WP_012389341.1, 363 aa)
  chorismate = prephenate
- PheA2, Prephenate dehydratase (COG0077; EC 4.2.1.51): LBF_RS11810 (WP_012389341.1, 363 aa)
  prephenate + H(+) = 3-phenylpyruvate + CO2 + H2O
- TyrA, Prephenate dehydrogenase (COG0287; EC 1.3.1.12): LBF_RS11805 (WP_012389340.1, 297 aa)
  prephenate + NAD(+) = 3-(4-hydroxyphenyl)pyruvate + CO2 + NADH
- TrpE, Anthranilate/para-aminobenzoate synthases component I (COG0147): LBF_RS00155 (WP_041769540.1, 469 aa), LBF_RS11630 (WP_012389308.1, 621 aa)
- PabA, Anthranilate/para-aminobenzoate synthase component II (glutamine amidotransferase) (COG0512): LBF_RS00160 (WP_012387067.1, 201 aa), LBF_RS00295 (WP_012387095.1, 189 aa)
- TrpD, Anthranilate phosphoribosyltransferase glycosyltransferase domain (COG0547; EC 2.4.2.18): LBF_RS06860 (WP_012476239.1, 342 aa)
  N-(5-phospho-beta-D-ribosyl)anthranilate + diphosphate = 5-phospho-alpha-D-ribose 1-diphosphate + anthranilate
- TrpF, Phosphoribosylanthranilate isomerase (COG0135; EC 5.3.1.24): LBF_RS04100 (WP_012387845.1, 210 aa)
  N-(5-phospho-beta-D-ribosyl)anthranilate = 1-(2-carboxyphenylamino)-1-deoxy-D-ribulose 5-phosphate
- TrpC, Indole-3-glycerol phosphate synthase (COG0134; EC 4.1.1.48): LBF_RS05885 (WP_012388195.1, 258 aa)
  1-(2-carboxyphenylamino)-1-deoxy-D-ribulose 5-phosphate + H(+) = (1S,2R)-1-C-(indol-3-yl)glycerol 3-phosphate + CO2 + H2O
- TrpA, Tryptophan synthase alpha chain (COG0159; EC 4.2.1.20): LBF_RS12855 (WP_012389546.1, 266 aa)
  (1S,2R)-1-C-(indol-3-yl)glycerol 3-phosphate + L-serine = D-glyceraldehyde 3-phosphate + L-tryptophan + H2O
- TrpB, Tryptophan synthase beta chain (COG0133; EC 4.2.1.20): LBF_RS12860 (WP_012389547.1, 396 aa)
  (1S,2R)-1-C-(indol-3-yl)glycerol 3-phosphate + L-serine = D-glyceraldehyde 3-phosphate + L-tryptophan + H2O
Not found in this genome: AroGA (COG2876), AroG2 (COG3200), AroQ (COG0757), AroK2 (COG1685), AroH (COG4401), TrpB2 (COG1350)
